# Folate biosynthesis - Thermotoga petrophila RKU-10
KEGG pathway tnp00790
Organism: Thermotoga petrophila RKU-10 (Prokaryotes > Bacteria > Thermotogota > Thermotoga)
Genes are placed on KEGG's reference pathway by orthology. The organism may not use every step.
Class: Metabolism > Metabolism of cofactors and vitamins

Tetrahydrofolate biosynthesis, GTP => THF (module M00126, complete in this genome):
Step 1: GTP => Formamidopyrimidine nucleoside triphosphate. GTP + H2O <=> Formamidopyrimidine nucleoside triphosphate (R00428, EC 3.5.4.16). Catalysed by GTP cyclohydrolase IB: Tnap_0670.
Step 2: Formamidopyrimidine nucleoside triphosphate => 2,5-Diaminopyrimidine nucleoside triphosphate. Formamidopyrimidine nucleoside triphosphate + H2O <=> 2,5-Diaminopyrimidine nucleoside triphosphate + Formate (R05046, EC 3.5.4.16). Catalysed by GTP cyclohydrolase IB: Tnap_0670.
Step 3: 2,5-Diaminopyrimidine nucleoside triphosphate <=> 2,5-Diamino-6-(5'-triphosphoryl-3',4'-trihydroxy-2'-oxopentyl)-amino-4-oxopyrimidine (R05048, EC 3.5.4.16). Catalysed by GTP cyclohydrolase IB: Tnap_0670.
Step 4: 2,5-Diamino-6-(5'-triphosphoryl-3',4'-trihydroxy-2'-oxopentyl)-amino-4-oxopyrimidine => 7,8-Dihydroneopterin 3'-triphosphate. 7,8-Dihydroneopterin 3'-triphosphate + H2O <=> 2,5-Diamino-6-(5'-triphosphoryl-3',4'-trihydroxy-2'-oxopentyl)-amino-4-oxopyrimidine (R04639, EC 3.5.4.16). Catalysed by GTP cyclohydrolase IB: Tnap_0670.
Step 5: 7,8-Dihydroneopterin 3'-triphosphate => Dihydroneopterin phosphate. Reaction R04638. No gene is listed for this step.
Step 6: Dihydroneopterin phosphate => 7,8-Dihydroneopterin. Reaction R04621. No gene is listed for this step.
- Alternative to steps 5-6: 7,8-Dihydroneopterin 3'-triphosphate => 7,8-Dihydroneopterin. 7,8-Dihydroneopterin 3'-triphosphate + 3 H2O <=> 7,8-Dihydroneopterin + 3 Orthophosphate (R04620, EC 3.1.3.1). Catalysed by alkaline phosphatase: Tnap_0785.
Step 7: 7,8-Dihydroneopterin => 6-(Hydroxymethyl)-7,8-dihydropterin. 7,8-Dihydroneopterin <=> Glycolaldehyde + 6-(Hydroxymethyl)-7,8-dihydropterin (R03504, EC 4.1.2.25). Catalysed by dihydroneopterin aldolase / 2-amino-4-hydroxy-6-hydroxymethyldihydropteridine diphosphokinase: Tnap_0672.
Step 8: 6-(Hydroxymethyl)-7,8-dihydropterin => 6-Hydroxymethyl-7,8-dihydropterin diphosphate. ATP + 6-(Hydroxymethyl)-7,8-dihydropterin <=> AMP + 6-Hydroxymethyl-7,8-dihydropterin diphosphate (R03503, EC 2.7.6.3). Catalysed by 2-amino-4-hydroxy-6-hydroxymethyldihydropteridine diphosphokinase: Tnap_0672.
Step 9: From the product of step 7: 6-(Hydroxymethyl)-7,8-dihydropterin => Dihydropteroate. 6-(Hydroxymethyl)-7,8-dihydropterin + 4-Aminobenzoate <=> Dihydropteroate + H2O (R03066, EC 2.5.1.15). Catalysed by dihydropteroate synthase: Tnap_0671.
Step 10: From the product of step 8: 6-Hydroxymethyl-7,8-dihydropterin diphosphate => Dihydropteroate. 6-Hydroxymethyl-7,8-dihydropterin diphosphate + 4-Aminobenzoate <=> Diphosphate + Dihydropteroate (R03067, EC 2.5.1.15). Catalysed by dihydropteroate synthase: Tnap_0671.
Step 11: Dihydropteroate => Dihydrofolate. ATP + Dihydropteroate + L-Glutamate <=> ADP + Orthophosphate + Dihydrofolate (R02237, EC 6.3.2.12, 6.3.2.17). Catalysed by dihydrofolate synthase / folylpolyglutamate synthase: Tnap_0796.
Step 12: Dihydrofolate <=> Tetrahydrofolate. Tetrahydrofolate + NAD+ <=> Dihydrofolate + NADH + H+ (R00936, EC 1.5.1.3). Catalysed by dihydrofolate reductase: Tnap_1165. Alternatively: Tetrahydrofolate + NADP+ <=> Dihydrofolate + NADPH + H+ (R00939, EC 1.5.1.3). Catalysed by dihydrofolate reductase: Tnap_1165.

PreQ1 biosynthesis, GTP => 7-Aminomethyl-7-deazaguanine (module M00988, partly present):
Step 1: GTP => Formamidopyrimidine nucleoside triphosphate. Reaction R00428 (Tnap_0670), as in step 1 of module M00126.
Step 2: Formamidopyrimidine nucleoside triphosphate => 2,5-Diaminopyrimidine nucleoside triphosphate. Reaction R05046 (Tnap_0670), as in step 2 of module M00126.
Step 3: 2,5-Diaminopyrimidine nucleoside triphosphate => 2,5-Diamino-6-(5'-triphosphoryl-3',4'-trihydroxy-2'-oxopentyl)-amino-4-oxopyrimidine. Reaction R05048 (Tnap_0670), as in step 3 of module M00126.
Step 4: 2,5-Diamino-6-(5'-triphosphoryl-3',4'-trihydroxy-2'-oxopentyl)-amino-4-oxopyrimidine => 7,8-Dihydroneopterin 3'-triphosphate. Reaction R04639 (Tnap_0670), as in step 4 of module M00126.
Step 5: 7,8-Dihydroneopterin 3'-triphosphate => 6-Carboxy-5,6,7,8-tetrahydropterin. 7,8-Dihydroneopterin 3'-triphosphate + H2O <=> 6-Carboxy-5,6,7,8-tetrahydropterin + Acetaldehyde + Triphosphate (R09959, EC 4.1.2.50). Catalysed by 6-pyruvoyltetrahydropterin/6-carboxytetrahydropterin synthase: Tnap_0669.
Step 6: 6-Carboxy-5,6,7,8-tetrahydropterin => 7-Carboxy-7-carbaguanine. Reaction R10002. No gene is listed for this step.
Step 7: 7-Carboxy-7-carbaguanine => 7-Cyano-7-carbaguanine. Reaction R09978. No gene is listed for this step.
Step 8: 7-Cyano-7-carbaguanine => 7-Aminomethyl-7-carbaguanine. 7-Aminomethyl-7-carbaguanine + 2 NADP+ <=> 7-Cyano-7-carbaguanine + 2 NADPH + 2 H+ (R07605, EC 1.7.1.13). Catalysed by 7-cyano-7-deazaguanine reductase: Tnap_0139.

Further reactions:
- GTP => 2,5-Diamino-6-(5-phospho-D-ribosylamino)pyrimidin-4(3H)-one. GTP + 4 H2O <=> Formate + 2,5-Diamino-6-(5-phospho-D-ribosylamino)pyrimidin-4(3H)-one + 2 Orthophosphate (R00425, EC 3.5.4.25). Catalysed by 3,4-dihydroxy 2-butanone 4-phosphate synthase / GTP cyclohydrolase II: Tnap_1001.
- 7,8-Dihydroneopterin 3'-triphosphate => 6-Pyruvoyltetrahydropterin. 7,8-Dihydroneopterin 3'-triphosphate <=> 6-Pyruvoyltetrahydropterin + Triphosphate (R04286, EC 4.2.3.12). Catalysed by 6-pyruvoyltetrahydropterin/6-carboxytetrahydropterin synthase: Tnap_0669.
- 4-(beta-D-Ribofuranosyl)aniline 5'-phosphate + 6-Hydroxymethyl-7,8-dihydropterin diphosphate => N-[(7,8-Dihydropterin-6-yl)methyl]-4-(beta-D-ribofuranosyl)aniline 5'-phosphate. 6-Hydroxymethyl-7,8-dihydropterin diphosphate + 4-(beta-D-Ribofuranosyl)aniline 5'-phosphate <=> N-[(7,8-Dihydropterin-6-yl)methyl]-4-(beta-D-ribofuranosyl)aniline 5'-phosphate + Diphosphate (R10339, EC 2.5.1.105). Catalysed by 7,8-dihydropterin-6-yl-methyl-4-(beta-D-ribofuranosyl)aminobenzene 5'-phosphate synthase: Tnap_1127.
- Dihydrofolate <=> Folate. Dihydrofolate + NAD+ <=> Folate + NADH + H+ (R02235, EC 1.5.1.3). Catalysed by dihydrofolate reductase: Tnap_1165.
- Folate => Tetrahydrofolate. Tetrahydrofolate + 2 NAD+ <=> Folate + 2 NADH + 2 H+ (R00937, EC 1.5.1.3). Catalysed by dihydrofolate reductase: Tnap_1165.
- Tetrahydrofolate <=> THF-L-glutamate. ATP + Tetrahydrofolate + L-Glutamate <=> ADP + Orthophosphate + THF-L-glutamate (R00942, EC 6.3.2.17). Catalysed by dihydrofolate synthase / folylpolyglutamate synthase: Tnap_0796.
- Folate => Tetrahydrofolate. Tetrahydrofolate + 2 NADP+ <=> Folate + 2 NADPH + 2 H+ (R00940, EC 1.5.1.3). Catalysed by dihydrofolate reductase: Tnap_1165.
- Dihydrofolate <=> Folate. Dihydrofolate + NADP+ <=> Folate + NADPH + H+ (R02236, EC 1.5.1.3). Catalysed by dihydrofolate reductase: Tnap_1165.
- 7,8-Dihydrobiopterin => Tetrahydrobiopterin. Tetrahydrobiopterin + NADP+ <=> 7,8-Dihydrobiopterin + NADPH + H+ (R11765, EC 1.5.1.3). Catalysed by dihydrofolate reductase: Tnap_1165.
- THF-polyglutamate <=> THF-polyglutamate. ATP + THF-polyglutamate(n) + L-Glutamate <=> ADP + Orthophosphate + THF-polyglutamate(n+1) (R04241, EC 6.3.2.17). Catalysed by dihydrofolate synthase / folylpolyglutamate synthase: Tnap_0796.

Modules complete in this genome:
- Tetrahydrofolate biosynthesis, GTP => THF (M00126)
